# beta-Alanine metabolism - Paroceanicella profunda
KEGG pathway ppru00410
Organism: Paroceanicella profunda (Prokaryotes > Bacteria > Alphaproteobacteria > Paroceanicella)
Derived from the reference map by orthology, which does not show that the pathway is active here.
Class: Metabolism > Metabolism of other amino acids

Pyrimidine degradation, uracil => beta-alanine, thymine => 3-aminoisobutanoate (module M00046, complete in this genome):
1. Uracil <=> 5,6-Dihydrouracil. 5,6-Dihydrouracil + NAD+ <=> Uracil + NADH + H+ (R00977, EC 1.3.1.1). Catalysed by dihydropyrimidine dehydrogenase (NAD+) subunit PreT: FDP22_17785; dihydropyrimidine dehydrogenase (NAD+) subunit PreA: preA (FDP22_17780).
2. 5,6-Dihydrouracil <=> 3-Ureidopropionate. 5,6-Dihydrouracil + H2O <=> 3-Ureidopropionate (R02269, EC 3.5.2.2). Catalysed by dihydropyrimidinase: hydA (FDP22_04875), hydA (FDP22_17685).
3. 3-Ureidopropionate <=> beta-Alanine. 3-Ureidopropionate + H2O <=> beta-Alanine + CO2 + Ammonia (R00905, EC 3.5.1.6). Catalysed by beta-ureidopropionase / N-carbamoyl-L-amino-acid hydrolase: FDP22_04845, FDP22_17670.
4. New starting compound: Thymine => (R)-5,6-Dihydrothymine. (R)-5,6-Dihydrothymine + NAD+ <=> Thymine + NADH + H+ (R11026, EC 1.3.1.1). Catalysed by dihydropyrimidine dehydrogenase (NAD+) subunit PreT: FDP22_17785; dihydropyrimidine dehydrogenase (NAD+) subunit PreA: preA.
5. (R)-5,6-Dihydrothymine => (R)-3-Ureidoisobutyrate. (R)-5,6-Dihydrothymine + H2O <=> (R)-3-Ureidoisobutyrate (R03055, EC 3.5.2.2). Catalysed by dihydropyrimidinase: hydA.
6. (R)-3-Ureidoisobutyrate => (R)-3-Amino-2-methylpropanoate. (R)-3-Ureidoisobutyrate + H2O <=> (R)-3-Amino-2-methylpropanoate + CO2 + Ammonia (R04666, EC 3.5.1.6). Catalysed by beta-ureidopropionase / N-carbamoyl-L-amino-acid hydrolase: FDP22_04845, FDP22_17670.

Further reactions:
  Propenoyl-CoA <=> 3-Hydroxypropionyl-CoA. 3-Hydroxypropionyl-CoA <=> Propenoyl-CoA + H2O (R03045, EC 4.2.1.17). Catalysed by 3-hydroxyacyl-CoA dehydrogenase / enoyl-CoA hydratase / 3-hydroxybutyryl-CoA epimerase: FDP22_10985.
  3-Oxopropanoate => Acetyl-CoA. 3-Oxopropanoate + CoA + NAD+ <=> Acetyl-CoA + CO2 + NADH + H+ (R00705, EC 1.2.1.18, 1.2.1.27). Catalysed by malonate-semialdehyde dehydrogenase (acetylating) / methylmalonate-semialdehyde dehydrogenase: FDP22_01160.
  3-Oxopropanoate => Acetyl-CoA. 3-Oxopropanoate + CoA + NADP+ <=> Acetyl-CoA + CO2 + NADPH + H+ (R00706, EC 1.2.1.18). Catalysed by malonate-semialdehyde dehydrogenase (acetylating) / methylmalonate-semialdehyde dehydrogenase: FDP22_01160.
  Malonyl-CoA => Acetyl-CoA. Malonyl-CoA <=> Acetyl-CoA + CO2 (R00233, EC 4.1.1.9). Catalysed by malonyl-CoA decarboxylase: FDP22_06335.
  3-Aminopropanal => beta-Alanine. 3-Aminopropanal + NAD+ + H2O <=> beta-Alanine + NADH + H+ (R00904, EC 1.2.1.3). Catalysed by aldehyde dehydrogenase (NAD+): FDP22_05300, FDP22_20650.
  4-Aminobutyraldehyde => 4-Aminobutanoate. 4-Aminobutyraldehyde + NAD+ + H2O <=> 4-Aminobutanoate + NADH + H+ (R02549, EC 1.2.1.3). Catalysed by aldehyde dehydrogenase (NAD+): FDP22_05300, FDP22_20650.
  1,3-Diaminopropane => 3-Aminopropanal. 1,3-Diaminopropane + Oxygen + H2O <=> 3-Aminopropanal + Ammonia + Hydrogen peroxide (R03139, EC 1.4.3.21). Catalysed by primary-amine oxidase: FDP22_18200.

Modules complete in this genome:
  Pyrimidine degradation, uracil => beta-alanine, thymine => 3-aminoisobutanoate (M00046)
